Pathway: Folate biosynthesis - Clostridium diolis
KEGG pathway cdy00790
Organism: Clostridium diolis (Prokaryotes > Bacteria > Clostridia > Clostridium)
Genes are placed on KEGG's reference pathway by orthology. The organism may not use every step.
Class: Metabolism > Metabolism of cofactors and vitamins

PreQ1 biosynthesis, GTP => 7-Aminomethyl-7-deazaguanine (module M00988, complete in this genome):
(1) GTP => Formamidopyrimidine nucleoside triphosphate. GTP + H2O <=> Formamidopyrimidine nucleoside triphosphate (R00428, EC 3.5.4.16). Catalysed by GTP cyclohydrolase IA: folE (F3K33_12980).
(2) Formamidopyrimidine nucleoside triphosphate => 2,5-Diaminopyrimidine nucleoside triphosphate. Formamidopyrimidine nucleoside triphosphate + H2O <=> 2,5-Diaminopyrimidine nucleoside triphosphate + Formate (R05046, EC 3.5.4.16). Catalysed by GTP cyclohydrolase IA: folE.
(3) 2,5-Diaminopyrimidine nucleoside triphosphate <=> 2,5-Diamino-6-(5'-triphosphoryl-3',4'-trihydroxy-2'-oxopentyl)-amino-4-oxopyrimidine (R05048, EC 3.5.4.16). Catalysed by GTP cyclohydrolase IA: folE.
(4) 2,5-Diamino-6-(5'-triphosphoryl-3',4'-trihydroxy-2'-oxopentyl)-amino-4-oxopyrimidine => 7,8-Dihydroneopterin 3'-triphosphate. 7,8-Dihydroneopterin 3'-triphosphate + H2O <=> 2,5-Diamino-6-(5'-triphosphoryl-3',4'-trihydroxy-2'-oxopentyl)-amino-4-oxopyrimidine (R04639, EC 3.5.4.16). Catalysed by GTP cyclohydrolase IA: folE.
(5) 7,8-Dihydroneopterin 3'-triphosphate => 6-Carboxy-5,6,7,8-tetrahydropterin. 7,8-Dihydroneopterin 3'-triphosphate + H2O <=> 6-Carboxy-5,6,7,8-tetrahydropterin + Acetaldehyde + Triphosphate (R09959, EC 4.1.2.50). Catalysed by 6-pyruvoyltetrahydropterin/6-carboxytetrahydropterin synthase: F3K33_12970.
(6) 6-Carboxy-5,6,7,8-tetrahydropterin => 7-Carboxy-7-carbaguanine. 6-Carboxy-5,6,7,8-tetrahydropterin <=> 7-Carboxy-7-carbaguanine + Ammonia (R10002, EC 4.3.99.3). Catalysed by 7-carboxy-7-deazaguanine synthase: queE (F3K33_12975).
(7) 7-Carboxy-7-carbaguanine => 7-Cyano-7-carbaguanine. 2 ATP + Ammonia + 7-Carboxy-7-carbaguanine <=> 2 AMP + 2 Diphosphate + 7-Cyano-7-carbaguanine (R09978, EC 6.3.4.20). Catalysed by 7-cyano-7-deazaguanine synthase: queC (F3K33_12985).
(8) 7-Cyano-7-carbaguanine => 7-Aminomethyl-7-carbaguanine. 7-Aminomethyl-7-carbaguanine + 2 NADP+ <=> 7-Cyano-7-carbaguanine + 2 NADPH + 2 H+ (R07605, EC 1.7.1.13). Catalysed by 7-cyano-7-deazaguanine reductase: queF (F3K33_12990).

Tetrahydrofolate biosynthesis, GTP => THF (module M00126, partly present):
(1) GTP => Formamidopyrimidine nucleoside triphosphate. Reaction R00428 (folE), as in step 1 of module M00988.
(2) Formamidopyrimidine nucleoside triphosphate => 2,5-Diaminopyrimidine nucleoside triphosphate. Reaction R05046 (folE), as in step 2 of module M00988.
(3) 2,5-Diaminopyrimidine nucleoside triphosphate => 2,5-Diamino-6-(5'-triphosphoryl-3',4'-trihydroxy-2'-oxopentyl)-amino-4-oxopyrimidine. Reaction R05048 (folE), as in step 3 of module M00988.
(4) 2,5-Diamino-6-(5'-triphosphoryl-3',4'-trihydroxy-2'-oxopentyl)-amino-4-oxopyrimidine => 7,8-Dihydroneopterin 3'-triphosphate. Reaction R04639 (folE), as in step 4 of module M00988.
(5) 7,8-Dihydroneopterin 3'-triphosphate => Dihydroneopterin phosphate. Reaction R04638. No gene is listed for this step.
(6) Dihydroneopterin phosphate => 7,8-Dihydroneopterin. Reaction R04621. No gene is listed for this step.
(7) 7,8-Dihydroneopterin => 6-(Hydroxymethyl)-7,8-dihydropterin. 7,8-Dihydroneopterin <=> Glycolaldehyde + 6-(Hydroxymethyl)-7,8-dihydropterin (R03504, EC 4.1.2.25). Catalysed by dihydroneopterin aldolase / 2-amino-4-hydroxy-6-hydroxymethyldihydropteridine diphosphokinase: folK (F3K33_01200).
(8) 6-(Hydroxymethyl)-7,8-dihydropterin => 6-Hydroxymethyl-7,8-dihydropterin diphosphate. ATP + 6-(Hydroxymethyl)-7,8-dihydropterin <=> AMP + 6-Hydroxymethyl-7,8-dihydropterin diphosphate (R03503, EC 2.7.6.3). Catalysed by dihydroneopterin aldolase / 2-amino-4-hydroxy-6-hydroxymethyldihydropteridine diphosphokinase: folK.
(9) From the product of step 7: 6-(Hydroxymethyl)-7,8-dihydropterin => Dihydropteroate. 6-(Hydroxymethyl)-7,8-dihydropterin + 4-Aminobenzoate <=> Dihydropteroate + H2O (R03066, EC 2.5.1.15). Catalysed by dihydropteroate synthase: folP (F3K33_01195).
(10) From the product of step 8: 6-Hydroxymethyl-7,8-dihydropterin diphosphate => Dihydropteroate. 6-Hydroxymethyl-7,8-dihydropterin diphosphate + 4-Aminobenzoate <=> Diphosphate + Dihydropteroate (R03067, EC 2.5.1.15). Catalysed by dihydropteroate synthase: folP.
(11) Dihydropteroate => Dihydrofolate. ATP + Dihydropteroate + L-Glutamate <=> ADP + Orthophosphate + Dihydrofolate (R02237, EC 6.3.2.12, 6.3.2.17). Catalysed by dihydrofolate synthase / folylpolyglutamate synthase: F3K33_08840.
(12) Dihydrofolate <=> Tetrahydrofolate. Tetrahydrofolate + NAD+ <=> Dihydrofolate + NADH + H+ (R00936, EC 1.5.1.3). Catalysed by dihydrofolate reductase: F3K33_25460. Alternatively: Tetrahydrofolate + NADP+ <=> Dihydrofolate + NADPH + H+ (R00939, EC 1.5.1.3). Catalysed by dihydrofolate reductase: F3K33_25460.

Molybdenum cofactor biosynthesis, GTP => molybdenum cofactor (module M00880, partly present):
(1) GTP => (8S)-3',8-Cyclo-7,8-dihydroguanosine 5'-triphosphate. GTP + S-Adenosyl-L-methionine + Reduced acceptor <=> (8S)-3',8-Cyclo-7,8-dihydroguanosine 5'-triphosphate + 5'-Deoxyadenosine + L-Methionine + Acceptor (R09394, EC 4.1.99.22). Catalysed by GTP 3',8-cyclase: moaA (F3K33_02825), moaA (F3K33_09915), moaA (F3K33_19375).
(2) (8S)-3',8-Cyclo-7,8-dihydroguanosine 5'-triphosphate => Precursor Z. (8S)-3',8-Cyclo-7,8-dihydroguanosine 5'-triphosphate + H2O <=> Precursor Z + Diphosphate (R11372, EC 4.6.1.17). Catalysed by cyclic pyranopterin monophosphate synthase: moaC (F3K33_02820), moaC (F3K33_09920), moaC (F3K33_19370).
(3) Precursor Z => Molybdopterin. Reaction R09395. No gene is listed for this step.
(4) Molybdopterin => Adenylated molybdopterin. ATP + Molybdopterin <=> Diphosphate + Adenylated molybdopterin (R09726, EC 2.7.7.75). Catalysed by molybdopterin adenylyltransferase: F3K33_19425.
(5) Adenylated molybdopterin => Molybdoenzyme molybdenum cofactor. Adenylated molybdopterin + Molybdate <=> Molybdoenzyme molybdenum cofactor + AMP + H2O (R09735, EC 2.10.1.1). Catalysed by molybdopterin molybdotransferase: F3K33_19410.

Further reactions:
* GTP => 2,5-Diamino-6-(5-phospho-D-ribosylamino)pyrimidin-4(3H)-one. GTP + 4 H2O <=> Formate + 2,5-Diamino-6-(5-phospho-D-ribosylamino)pyrimidin-4(3H)-one + 2 Orthophosphate (R00425, EC 3.5.4.25). Catalysed by 3,4-dihydroxy 2-butanone 4-phosphate synthase / GTP cyclohydrolase II: F3K33_06580.
* 7,8-Dihydroneopterin 3'-triphosphate => 6-Pyruvoyltetrahydropterin. 7,8-Dihydroneopterin 3'-triphosphate <=> 6-Pyruvoyltetrahydropterin + Triphosphate (R04286, EC 4.2.3.12). Catalysed by 6-pyruvoyltetrahydropterin/6-carboxytetrahydropterin synthase: F3K33_12970.
* Dihydrofolate <=> Folate. Dihydrofolate + NAD+ <=> Folate + NADH + H+ (R02235, EC 1.5.1.3). Catalysed by dihydrofolate reductase: F3K33_25460.
* Folate => Tetrahydrofolate. Tetrahydrofolate + 2 NAD+ <=> Folate + 2 NADH + 2 H+ (R00937, EC 1.5.1.3). Catalysed by dihydrofolate reductase: F3K33_25460.
* Tetrahydrofolate <=> THF-L-glutamate. ATP + Tetrahydrofolate + L-Glutamate <=> ADP + Orthophosphate + THF-L-glutamate (R00942, EC 6.3.2.17). Catalysed by dihydrofolate synthase / folylpolyglutamate synthase: F3K33_08840.
* Folate => Tetrahydrofolate. Tetrahydrofolate + 2 NADP+ <=> Folate + 2 NADPH + 2 H+ (R00940, EC 1.5.1.3). Catalysed by dihydrofolate reductase: F3K33_25460.
* Dihydrofolate <=> Folate. Dihydrofolate + NADP+ <=> Folate + NADPH + H+ (R02236, EC 1.5.1.3). Catalysed by dihydrofolate reductase: F3K33_25460.
* 7,8-Dihydrobiopterin => Tetrahydrobiopterin. Tetrahydrobiopterin + NADP+ <=> 7,8-Dihydrobiopterin + NADPH + H+ (R11765, EC 1.5.1.3). Catalysed by dihydrofolate reductase: F3K33_25460.
* Molybdoenzyme molybdenum cofactor => Guanylyl molybdenum cofactor. Molybdoenzyme molybdenum cofactor + GTP <=> Guanylyl molybdenum cofactor + Diphosphate (R11581, EC 2.7.7.77). Catalysed by molybdenum cofactor guanylyltransferase: F3K33_19380.
* Molybdoenzyme molybdenum cofactor => Cytidylyl molybdenum cofactor. Molybdoenzyme molybdenum cofactor + CTP <=> Cytidylyl molybdenum cofactor + Diphosphate (R11582, EC 2.7.7.76). Catalysed by molybdenum cofactor cytidylyltransferase: F3K33_02715, F3K33_02805, F3K33_09885.
* Chorismate => 4-Amino-4-deoxychorismate. Chorismate + L-Glutamine <=> 4-Amino-4-deoxychorismate + L-Glutamate (R01716, EC 2.6.1.85). Catalysed by para-aminobenzoate synthetase component II: F3K33_21075; para-aminobenzoate synthetase component I: pabB (F3K33_21070).
* 4-Amino-4-deoxychorismate => 4-Aminobenzoate. 4-Amino-4-deoxychorismate <=> 4-Aminobenzoate + Pyruvate (R05553, EC 4.1.3.38). Catalysed by 4-amino-4-deoxychorismate lyase: F3K33_21065.
* THF-polyglutamate <=> THF-polyglutamate. ATP + THF-polyglutamate(n) + L-Glutamate <=> ADP + Orthophosphate + THF-polyglutamate(n+1) (R04241, EC 6.3.2.17). Catalysed by dihydrofolate synthase / folylpolyglutamate synthase: F3K33_08840.

Modules complete in this genome:
* PreQ1 biosynthesis, GTP => 7-Aminomethyl-7-deazaguanine (M00988)
